# RNA biosynthesis > transcriptional regulation > transcription factor (GeBP)

Organism: Pisum sativum
Source: MapMan bin assignment (PLAZA 5.0)

Genes assigned to this bin (7):
Psat1g014720, Psat1g211120, Psat3g008360, Psat5g127240, Psat6g147280, Psat6g147320, Psat6g182800

Identifier: 15.5.28
Parent bin: RNA biosynthesis > transcriptional regulation
